Biosynthesis of vancomycin group antibiotics in Candida albicans (strain SC5314 / ATCC MYA-2876)
Subsystem of Path2Models BMID000000142047, a genome-scale metabolic model of Candida albicans (strain SC5314 / ATCC MYA-2876). It holds 1 reaction and 2 genes.
The model assigns no subsystems; reactions are grouped by the KEGG pathway of their KEGG reaction, so a group may be only a fragment of its pathway. Arrows are two-way because the pipeline did not curate directions.

- H2O + dTDP-4-dehydro-6-deoxy-alpha-D-glucose <-> dTDP-alpha-D-glucose in the intracellular. dTDPglucose 4,6-hydro-lyase (EC 4.2.1.46), encoded by CaO19_11158 or CaO19_3674.

Genes: CaO19_11158, CaO19_3674